Protein modification > phosphorylation > TKL protein kinase superfamily > receptor-like protein kinase (RLCK-VI)
Manihot esculenta, MapMan bin assignment (MapMan store resource 540)

Identifier: 18.4.1.36
Parent bin: Protein modification > phosphorylation > TKL protein kinase superfamily

Genes assigned to this bin (19):
LOC110599713 LOC110602538 LOC110603167 LOC110606168 LOC110606462 LOC110609470 LOC110611157 LOC110614909 LOC110614947 LOC110616876 LOC110617023 LOC110618599 LOC110623642 LOC110626307 LOC110627479 LOC110628371 LOC110629086 LOC110630998 manes.s090200
